GSVIVG01024624001 targets
Vitis vinifera, PlantRegMap

Method: promoter scan with the factor's binding motif, no further support

Genes with the motif in their promoter (369):
GSVIVG01000124001, GSVIVG01000229001, GSVIVG01000313001, GSVIVG01000319001, GSVIVG01000395001, GSVIVG01000401001, GSVIVG01000403001, GSVIVG01000422001, GSVIVG01000477001, GSVIVG01000500001, GSVIVG01000792001, GSVIVG01000812001, GSVIVG01000924001, GSVIVG01000981001, GSVIVG01001005001, GSVIVG01001019001, GSVIVG01001231001, GSVIVG01001687001, GSVIVG01001848001, GSVIVG01001913001, GSVIVG01001944001, GSVIVG01002342001, GSVIVG01002826001, GSVIVG01003256001, GSVIVG01003325001,
GSVIVG01003378001, GSVIVG01003489001, GSVIVG01003495001, GSVIVG01003663001, GSVIVG01003713001, GSVIVG01003719001, GSVIVG01003762001, GSVIVG01003842001, GSVIVG01003941001, GSVIVG01004128001, GSVIVG01004809001, GSVIVG01004854001, GSVIVG01004969001, GSVIVG01005219001, GSVIVG01005229001, GSVIVG01005579001, GSVIVG01005612001, GSVIVG01005673001, GSVIVG01005721001, GSVIVG01005739001, GSVIVG01005870001, GSVIVG01005917001, GSVIVG01006711001, GSVIVG01007208001, GSVIVG01007263001,
GSVIVG01007624001, GSVIVG01007708001, GSVIVG01007814001, GSVIVG01008001001, GSVIVG01008006001, GSVIVG01008076001, GSVIVG01008127001, GSVIVG01008209001, GSVIVG01008226001, GSVIVG01008328001, GSVIVG01008446001, GSVIVG01008539001, GSVIVG01008540001, GSVIVG01008541001, GSVIVG01008570001, GSVIVG01008585001, GSVIVG01008630001, GSVIVG01008766001, GSVIVG01008896001, GSVIVG01009035001, GSVIVG01009107001, GSVIVG01009549001, GSVIVG01009550001, GSVIVG01009551001, GSVIVG01009584001,
GSVIVG01009927001, GSVIVG01010007001, GSVIVG01010102001, GSVIVG01010169001, GSVIVG01010182001, GSVIVG01010328001, GSVIVG01010509001, GSVIVG01010604001, GSVIVG01010607001, GSVIVG01010635001, GSVIVG01010788001, GSVIVG01010827001, GSVIVG01011036001, GSVIVG01011090001, GSVIVG01011343001, GSVIVG01011393001, GSVIVG01011403001, GSVIVG01011607001, GSVIVG01011621001, GSVIVG01011637001, GSVIVG01011747001, GSVIVG01011795001, GSVIVG01011856001, GSVIVG01011984001, GSVIVG01012065001,
GSVIVG01012190001, GSVIVG01012207001, GSVIVG01012273001, GSVIVG01012335001, GSVIVG01012356001, GSVIVG01012389001, GSVIVG01012550001, GSVIVG01012558001, GSVIVG01012664001, GSVIVG01012682001, GSVIVG01012821001, GSVIVG01012855001, GSVIVG01012856001, GSVIVG01012880001, GSVIVG01013077001, GSVIVG01013118001, GSVIVG01013321001, GSVIVG01013360001, GSVIVG01013375001, GSVIVG01013475001, GSVIVG01013476001, GSVIVG01013499001, GSVIVG01013991001, GSVIVG01014048001, GSVIVG01014065001,
GSVIVG01014138001, GSVIVG01014224001, GSVIVG01014277001, GSVIVG01014492001, GSVIVG01014497001, GSVIVG01014540001, GSVIVG01014732001, GSVIVG01015077001, GSVIVG01015152001, GSVIVG01015162001, GSVIVG01015184001, GSVIVG01015357001, GSVIVG01015467001, GSVIVG01015468001, GSVIVG01015589001, GSVIVG01015654001, GSVIVG01015774001, GSVIVG01015972001, GSVIVG01016191001, GSVIVG01016240001, GSVIVG01016436001, GSVIVG01016648001, GSVIVG01016661001, GSVIVG01016880001, GSVIVG01016999001,
GSVIVG01017020001, GSVIVG01017026001, GSVIVG01017041001, GSVIVG01017188001, GSVIVG01017330001, GSVIVG01017497001, GSVIVG01017581001, GSVIVG01017843001, GSVIVG01017859001, GSVIVG01017879001, GSVIVG01018009001, GSVIVG01018010001, GSVIVG01018093001, GSVIVG01018264001, GSVIVG01018481001, GSVIVG01018513001, GSVIVG01018622001, GSVIVG01018696001, GSVIVG01018926001, GSVIVG01018977001, GSVIVG01019045001, GSVIVG01019448001, GSVIVG01019511001, GSVIVG01019513001, GSVIVG01019749001,
GSVIVG01019892001, GSVIVG01020148001, GSVIVG01020202001, GSVIVG01020315001, GSVIVG01020328001, GSVIVG01020354001, GSVIVG01020430001, GSVIVG01020559001, GSVIVG01020571001, GSVIVG01020805001, GSVIVG01020820001, GSVIVG01020824001, GSVIVG01020907001, GSVIVG01020930001, GSVIVG01021032001, GSVIVG01021074001, GSVIVG01021096001, GSVIVG01021098001, GSVIVG01021135001, GSVIVG01021143001, GSVIVG01021192001, GSVIVG01021353001, GSVIVG01021678001, GSVIVG01021726001, GSVIVG01021757001,
GSVIVG01021829001, GSVIVG01021857001, GSVIVG01022144001, GSVIVG01022153001, GSVIVG01022216001, GSVIVG01022304001, GSVIVG01022305001, GSVIVG01022313001, GSVIVG01022431001, GSVIVG01022471001, GSVIVG01022852001, GSVIVG01022912001, GSVIVG01022959001, GSVIVG01023051001, GSVIVG01023081001, GSVIVG01023089001, GSVIVG01023159001, GSVIVG01023161001, GSVIVG01023546001, GSVIVG01023570001, GSVIVG01023574001, GSVIVG01023579001, GSVIVG01023658001, GSVIVG01023900001, GSVIVG01023949001,
GSVIVG01023984001, GSVIVG01024012001, GSVIVG01024025001, GSVIVG01024068001, GSVIVG01024077001, GSVIVG01024189001, GSVIVG01024202001, GSVIVG01024216001, GSVIVG01024257001, GSVIVG01024339001, GSVIVG01024467001, GSVIVG01024509001, GSVIVG01024852001, GSVIVG01024958001, GSVIVG01024976001, GSVIVG01025029001, GSVIVG01025060001, GSVIVG01025087001, GSVIVG01025204001, GSVIVG01025496001, GSVIVG01025592001, GSVIVG01025650001, GSVIVG01025653001, GSVIVG01025899001, GSVIVG01025951001,
GSVIVG01026258001, GSVIVG01026366001, GSVIVG01026454001, GSVIVG01026484001, GSVIVG01026550001, GSVIVG01026584001, GSVIVG01027086001, GSVIVG01027206001, GSVIVG01027558001, GSVIVG01027569001, GSVIVG01027751001, GSVIVG01027855001, GSVIVG01027888001, GSVIVG01028162001, GSVIVG01028192001, GSVIVG01028335001, GSVIVG01028449001, GSVIVG01028585001, GSVIVG01028889001, GSVIVG01028911001, GSVIVG01029002001, GSVIVG01029129001, GSVIVG01029241001, GSVIVG01029265001, GSVIVG01029294001,
GSVIVG01029590001, GSVIVG01029611001, GSVIVG01029870001, GSVIVG01029945001, GSVIVG01030040001, GSVIVG01030086001, GSVIVG01030087001, GSVIVG01030204001, GSVIVG01030359001, GSVIVG01030378001, GSVIVG01030403001, GSVIVG01030436001, GSVIVG01030532001, GSVIVG01030533001, GSVIVG01030616001, GSVIVG01030778001, GSVIVG01030850001, GSVIVG01030917001, GSVIVG01030918001, GSVIVG01030930001, GSVIVG01031124001, GSVIVG01031187001, GSVIVG01031202001, GSVIVG01031233001, GSVIVG01031398001,
GSVIVG01031472001, GSVIVG01031594001, GSVIVG01031662001, GSVIVG01031814001, GSVIVG01032145001, GSVIVG01032233001, GSVIVG01032811001, GSVIVG01032938001, GSVIVG01032976001, GSVIVG01032979001, GSVIVG01032999001, GSVIVG01033314001, GSVIVG01033375001, GSVIVG01033452001, GSVIVG01033492001, GSVIVG01033527001, GSVIVG01033646001, GSVIVG01033795001, GSVIVG01033819001, GSVIVG01033822001, GSVIVG01033868001, GSVIVG01033946001, GSVIVG01033978001, GSVIVG01034148001, GSVIVG01034176001,
GSVIVG01034259001, GSVIVG01034303001, GSVIVG01034326001, GSVIVG01034525001, GSVIVG01034542001, GSVIVG01034660001, GSVIVG01034661001, GSVIVG01034664001, GSVIVG01034995001, GSVIVG01035112001, GSVIVG01035186001, GSVIVG01035343001, GSVIVG01035396001, GSVIVG01035435001, GSVIVG01035654001, GSVIVG01035722001, GSVIVG01035728001, GSVIVG01035755001, GSVIVG01035864001, GSVIVG01036005001, GSVIVG01036151001, GSVIVG01036177001, GSVIVG01036582001, GSVIVG01036602001, GSVIVG01036620001,
GSVIVG01036652001, GSVIVG01036680001, GSVIVG01036721001, GSVIVG01036822001, GSVIVG01036884001, GSVIVG01036980001, GSVIVG01037026001, GSVIVG01037283001, GSVIVG01037305001, GSVIVG01037494001, GSVIVG01037560001, GSVIVG01037905001, GSVIVG01038229001, GSVIVG01038356001, GSVIVG01038481001, GSVIVG01038647001, GSVIVG01038674001, GSVIVG01038760001, GSVIVG01038798001
